Butanoate metabolism - Gemmobacter fulvus
KEGG pathway gfu00650
Organism: Gemmobacter fulvus (Prokaryotes > Bacteria > Alphaproteobacteria > Gemmobacter)
Derived from the reference map by orthology, which does not show that the pathway is active here.
Class: Metabolism > Carbohydrate metabolism

GABA (gamma-Aminobutyrate) shunt (module M00027, partly present):
Step 1: L-Glutamate => 4-Aminobutanoate. Reaction R00261. No gene is listed for this step.
Step 2: 4-Aminobutanoate <=> Succinate semialdehyde. 4-Aminobutanoate + 2-Oxoglutarate <=> Succinate semialdehyde + L-Glutamate (R01648, EC 2.6.1.19). Catalysed by 4-aminobutyrate aminotransferase: KM031_14900. Alternatively: 4-Aminobutanoate + Pyruvate <=> Succinate semialdehyde + L-Alanine (R10178, EC 2.6.1.96). Catalysed by 4-aminobutyrate---pyruvate transaminase: KM031_17770.
Step 3: Succinate semialdehyde => Succinate. Succinate semialdehyde + NAD+ + H2O <=> Succinate + NADH + H+ (R00713, EC 1.2.1.16). Catalysed by succinate-semialdehyde dehydrogenase / glutarate-semialdehyde dehydrogenase: KM031_06235, KM031_17025, KM031_17775, KM031_19430, KM031_19905. Alternatively: Succinate semialdehyde + NADP+ + H2O <=> Succinate + NADPH + H+ (R00714, EC 1.2.1.16, 1.2.1.79). Catalysed by succinate-semialdehyde dehydrogenase / glutarate-semialdehyde dehydrogenase: KM031_06235, KM031_17025, KM031_17775, KM031_19430, KM031_19905.

Ketone body biosynthesis, acetyl-CoA => acetoacetate/3-hydroxybutyrate/acetone (module M00088, partly present):
Step 1: Acetyl-CoA <=> Acetoacetyl-CoA. 2 Acetyl-CoA <=> CoA + Acetoacetyl-CoA (R00238, EC 2.3.1.9). Catalysed by acetyl-CoA C-acetyltransferase: KM031_00435, KM031_03835, KM031_07970, KM031_11910, KM031_14815.
Step 2: Acetoacetyl-CoA + Acetyl-CoA => (S)-3-Hydroxy-3-methylglutaryl-CoA. Reaction R01978. No gene is listed for this step.
Step 3: (S)-3-Hydroxy-3-methylglutaryl-CoA => Acetoacetate + Acetyl-CoA. (S)-3-Hydroxy-3-methylglutaryl-CoA <=> Acetyl-CoA + Acetoacetate (R01360, EC 4.1.3.4). Catalysed by hydroxymethylglutaryl-CoA lyase: KM031_03055, KM031_17840.
Step 4: Acetoacetate <=> (R)-3-Hydroxybutanoate. (R)-3-Hydroxybutanoate + NAD+ <=> Acetoacetate + NADH + H+ (R01361, EC 1.1.1.30). Catalysed by 3-hydroxybutyrate dehydrogenase: KM031_00945.
Step 5: From the product of step 3: Acetoacetate => Acetone. Reaction R01366. No gene is listed for this step.

Further reactions:
* Acetoacetate <=> Acetoacetyl-CoA. Succinyl-CoA + Acetoacetate <=> Succinate + Acetoacetyl-CoA (R00410, EC 2.8.3.5). Catalysed by 3-oxoacid CoA-transferase subunit A: KM031_03090; 3-oxoacid CoA-transferase subunit B: KM031_03095.
* Propan-2-ol <=> Acetone. Propan-2-ol + NAD+ <=> Acetone + NADH + H+ (R10703, EC 1.1.1.-). Catalysed by NAD+-dependent secondary alcohol dehydrogenase Adh1: KM031_18865.
* Succinate <=> Fumarate. Quinone + Succinate <=> Hydroquinone + Fumarate (R02164, EC 1.3.5.1). Catalysed by succinate dehydrogenase flavoprotein subunit: KM031_13935; succinate dehydrogenase iron-sulfur subunit: KM031_13920; succinate dehydrogenase cytochrome b subunit: sdhC (KM031_13945); succinate dehydrogenase membrane anchor subunit: sdhD (KM031_13940).
* (R)-Malate <=> Pyruvate. (R)-Malate + NAD+ <=> Pyruvate + CO2 + NADH + H+ (R00215, EC 1.1.1.83). Catalysed by tartrate dehydrogenase/decarboxylase / D-malate dehydrogenase: KM031_19540.
* Pyruvate => (S)-2-Acetolactate. (S)-2-Acetolactate + CO2 <=> 2 Pyruvate (R00226, EC 2.2.1.6). Catalysed by acetolactate synthase I/II/III large subunit: KM031_08720, KM031_13535, KM031_16160; acetolactate synthase I/III small subunit: ilvN (KM031_16155).
* (R)-Acetoin <=> (R,R)-Butane-2,3-diol. (R,R)-Butane-2,3-diol + NAD+ <=> (R)-Acetoin + NADH + H+ (R02946, EC 1.1.1.4). Catalysed by (R,R)-butanediol dehydrogenase / meso-butanediol dehydrogenase / diacetyl reductase: KM031_10895; alcohol / (R,R)-butanediol / aldehyde dehydrogenase: KM031_18845.
* Diacetyl => (R)-Acetoin. (R)-Acetoin + NAD+ <=> Diacetyl + NADH + H+ (R02855, EC 1.1.1.303). Catalysed by (R,R)-butanediol dehydrogenase / meso-butanediol dehydrogenase / diacetyl reductase: KM031_10895.
* Butanoyl-CoA <=> Butanoylphosphate. Butanoyl-CoA + Orthophosphate <=> CoA + Butanoylphosphate (R01174, EC 2.3.1.19). Catalysed by phosphate butyryltransferase: KM031_07470.
* Butanoic acid <=> Butanoylphosphate. ATP + Butanoic acid <=> ADP + Butanoylphosphate (R01688, EC 2.7.2.7). Catalysed by butyrate kinase: buk (KM031_07475).
* Crotonoyl-CoA <=> (S)-3-Hydroxybutanoyl-CoA. (S)-3-Hydroxybutanoyl-CoA <=> Crotonoyl-CoA + H2O (R03026, EC 4.2.1.150, 4.2.1.17). Catalysed by short-chain-enoyl-CoA hydratase: KM031_08275, KM031_08825; 3-hydroxyacyl-CoA dehydrogenase / enoyl-CoA hydratase / 3-hydroxybutyryl-CoA epimerase: KM031_03845.
* (S)-3-Hydroxybutanoyl-CoA <=> Acetoacetyl-CoA. (S)-3-Hydroxybutanoyl-CoA + NAD+ <=> Acetoacetyl-CoA + NADH + H+ (R01975, EC 1.1.1.35). Catalysed by 3-hydroxyacyl-CoA dehydrogenase / enoyl-CoA hydratase / 3-hydroxybutyryl-CoA epimerase: KM031_03845; 3-hydroxyacyl-CoA dehydrogenase: KM031_12595, KM031_15845.
* (S)-3-Hydroxybutanoyl-CoA <=> Acetoacetyl-CoA. (S)-3-Hydroxybutanoyl-CoA + NADP+ <=> Acetoacetyl-CoA + NADPH + H+ (R01976, EC 1.1.1.157). Catalysed by 3-hydroxybutyryl-CoA dehydrogenase: KM031_09100, KM031_11730.
* (S)-3-Hydroxybutanoyl-CoA <=> (R)-3-Hydroxybutanoyl-CoA (R03276, EC 5.1.2.3). Catalysed by 3-hydroxyacyl-CoA dehydrogenase / enoyl-CoA hydratase / 3-hydroxybutyryl-CoA epimerase: KM031_03845.
* (R)-3-Hydroxybutanoyl-CoA <=> Acetoacetyl-CoA. (R)-3-Hydroxybutanoyl-CoA + NADP+ <=> Acetoacetyl-CoA + NADPH + H+ (R01977, EC 1.1.1.36). Catalysed by acetoacetyl-CoA reductase: phbB (KM031_11915).
* (R)-3-Hydroxybutanoyl-CoA <=> Crotonoyl-CoA. (R)-3-Hydroxybutanoyl-CoA <=> Crotonoyl-CoA + H2O (R03027, EC 4.2.1.55). Catalysed by 3-hydroxybutyryl-CoA dehydratase: KM031_14290.
* (R)-3-Hydroxybutanoyl-CoA <=> Poly-beta-hydroxybutyrate. n (R)-3-Hydroxybutanoyl-CoA <=> Poly-beta-hydroxybutyrate + n CoA (R04254, EC 2.3.1.304). Catalysed by poly[(R)-3-hydroxyalkanoate] polymerase subunit PhaC: phaC (KM031_04160), KM031_21415.
* Poly-beta-hydroxybutyrate <=> (R)-3-((R)-3-Hydroxybutanoyloxy)butanoate. Poly-beta-hydroxybutyrate + H2O <=> Poly[(R)-3-hydroxybutanoate]x + (R)-3-((R)-3-Hydroxybutanoyloxy)butanoate (R05118, EC 3.1.1.75). Catalysed by poly(3-hydroxybutyrate) depolymerase: phaZ (KM031_04165).
* meso-2,3-Butanediol <=> (S)-Acetoin. meso-2,3-Butanediol + NAD+ <=> (S)-Acetoin + NADH + H+ (R10504, EC 1.1.1.-). Catalysed by (R,R)-butanediol dehydrogenase / meso-butanediol dehydrogenase / diacetyl reductase: KM031_10895.
* Propane => Propan-2-ol. Propane + NADH + H+ + Oxygen <=> Propan-2-ol + NAD+ + H2O (R10702, EC 1.14.13.227). Catalysed by propane 2-monooxygenase large subunit: KM031_18825; propane 2-monooxygenase small subunit: KM031_18835; propane monooxygenase reductase component: KM031_18830; propane monooxygenase coupling protein: KM031_18840.
